Organism: Citrus clementina
Source: MapMan bin assignment (PLAZA 5.0)

Genes assigned to this bin (2):
- LOC18033329 (F-box protein At3g54460)
- LOC18043609 (E3 ubiquitin-protein ligase SHPRH)

MapMan bin: Chromatin organisation > nucleosome remodeling > other chromatin remodeling activities > SSO1653-like group > chromatin remodeling factor (SHPRH)
Identifier: 12.4.8.2.1
Parent bin: Chromatin organisation > nucleosome remodeling > other chromatin remodeling activities > SSO1653-like group
